Organism: Volvox africanus. Proteins placed by automatic annotation (unreviewed entries).

Sub-pathway: 2-oxobutanoate from L-threonine
Step 1 of 1: threonine ammonia-lyase (EC 4.3.1.19). Genes: Vafri_13931 (A0A8J4F6V8)
  L-threonine = 2-oxobutanoate + NH4(+) [RHEA:22108]

Sub-pathway: L-isoleucine from 2-oxobutanoate
Step 1 of 4: acetolactate synthase (EC 2.2.1.6). Genes: Vafri_6422 (A0A8J4EVV7)
  2 pyruvate + H(+) = (2S)-2-acetolactate + CO2 [RHEA:25249]
Step 3 of 4: dihydroxy-acid dehydratase (EC 4.2.1.9). Genes: Vafri_7750 (A0A8J4B1S4)
  (2R)-2,3-dihydroxy-3-methylbutanoate = 3-methyl-2-oxobutanoate + H2O [RHEA:24809]
  (2R,3R)-2,3-dihydroxy-3-methylpentanoate = (S)-3-methyl-2-oxopentanoate + H2O [RHEA:27694]

Not placed at a step:
Other members. Genes: Vafri_3052 (A0A8J4AQQ6), Vafri_19194 (A0A8J4BRA8)

Pathway: L-isoleucine biosynthesis (amino-acid biosynthesis) in Volvox africanus.
